Organism: Flavobacterium cucumis. Proteins placed by automatic annotation (unreviewed entries).

Sub-pathway: malonyl-CoA from acetyl-CoA
Step 1 of 1: biotin carboxylase (EC 6.3.4.14). Genes: SAMN05443547_0990 (A0A1M7ZUV5)
  N(6)-biotinyl-L-lysyl-[protein] + hydrogencarbonate + ATP = N(6)-carboxybiotinyl-L-lysyl-[protein] + ADP + phosphate + H(+) [RHEA:13501]
Step 1 of 1: acetyl-CoA carboxytransferase (EC 2.1.3.15). Genes: accD (SAMN05443547_1119, A0A1M7ZV59), accA (SAMN05443547_2728, A0A1M7ZZP3)
  N(6)-carboxybiotinyl-L-lysyl-[protein] + acetyl-CoA = N(6)-biotinyl-L-lysyl-[protein] + malonyl-CoA [RHEA:54728]

Pathway: malonyl-CoA biosynthesis (lipid metabolism) in Flavobacterium cucumis.
